Organism: Marchantia polymorpha
Source: MapMan bin assignment (MapMan store resource 538)

Genes assigned to this bin (2):
- mapoly0040s0138
- mapoly0118s0007

MapMan bin: Redox homeostasis > thiol-based redox regulation > thioredoxin activities > F-type thioredoxin
Identifier: 10.4.3.1
Parent bin: Redox homeostasis > thiol-based redox regulation > thioredoxin activities
